urate conversion to allantoin I

Organism: Carica papaya
Source: PapayaCyc enzyme list, placed on PMN pathways by enzyme name (computationally predicted pathway/genome database)

Reactions in order:
1. urate + dioxygen + H2O => (S)-5-hydroxyisourate + hydrogen peroxide (EC 1.7.3.3; URATE-OXIDASE-RXN)
   enzyme: urate hydroxylase, encoded by EVM.TU.SUPERCONTIG_54.21
2. (S)-5-hydroxyisourate + H2O => (S)-2-oxo-4-hydroxy-4-carboxy-5-ureidoimidazoline + H+ (EC 3.5.2.17; 3.5.2.17-RXN)
   enzyme: 5-hydroxyisourate hydrolase, encoded by EVM.TU.SUPERCONTIG_74.89
3. H+ + (S)-2-oxo-4-hydroxy-4-carboxy-5-ureidoimidazoline => (S)-(+)-allantoin + CO2 (EC 4.1.1.97; RXN-6201)
   enzyme: 5-hydroxy-2-oxo-4-ureido-2,5-dihydro-1H imidazole-5-carboxylate decarboxylase, encoded by EVM.TU.SUPERCONTIG_74.89

Genes (2): EVM.TU.SUPERCONTIG_54.21, EVM.TU.SUPERCONTIG_74.89

Identifier: PWY-5691
Pathway class: Urate Degradation
Linked pathways: (S)-(+)-allantoin -> Allantoin Degradation
Evidence in the reference record: computational, experimental
References: PMID 1998721

Summary (from the reference record of this pathway):
The purine degradation pathway plays an important role in nitrogen metabolism in most organisms. The final product of de novo purine biosynthesis, IMP, is degraded through sequential enzymatic steps into urate, which contains a high level of nitrogen [PMID 11891236] (see purine nucleotides degradation I (plants)). In most organisms, including some bacteria, plants, and certain animals, urate is metabolized via a common pathway, producing the stereospecific form (S)-(+)-allantoin as the final product [PMID 16317038]. Some organisms that are not able to degrade urate include humans, apes, birds and reptiles [PMID 16462750]. It has previously been thought that allantoin is formed from urate in a single step, catalyzed by sepiapterin reductase. However, it is now established that the process involves three different enzymes [PMID 16462750]. In the first step of the pathway factor-independent urate hydroxylase catalyzes the conversion of urate to 5-hydroxyisourate. 5-hydroxyisourate is relatively unstable, and indeed decomposes in vitro to yield allantoin. However, this spontaneous reaction is unlikely to be physiologically relevant, because spontaneous decomposition yields racemic allantoin, while organisms contain mostly the (S)-(+)-allantoin enantiomer. An enzyme that catalyzes the hydrolysis of the N1-C6 bond of 5-hydroxyisourate, forming 2-oxo-4-hydroxy-4-carboxy-5-ureidoimidazoline, has been discovered and isolated from Glycine max [PMID 10567345]. An enzyme that catalyzes the decarboxylation of 2-oxo-4-hydroxy-4-carboxy-5-ureidoimidazoline to (S)-(+)-allantoin was first discovered in mouse [PMID 16462750] and later purified from Arabidopsis thaliana col[PMID 20167108, 20511299] and Bacillus subtilis [PMID 17567580]. This pathway is part of various metaboilc processes, including both degradative pathways, such as the degradation of purines to glyoxylate and urea or ammonia, and biosynthetic pathways, such as the plant biosynthesis of ureides, which is part of the mechanism used by tropical legumes to trasport the nitrogen fixed by their bacterial symbionts in the root nodules to the rest of the plant (see ureide biosynthesis).
